Carbohydrate-active enzymes of one genome, by CAZy family (locus or protein name [GenBank protein]).
Glycoside Hydrolases (GH) in 47 proteins; GlycosylTransferases (GT) in 43 proteins; Carbohydrate Esterases (CE) in 3 proteins; Carbohydrate-Binding Modules (CBM) in 11 proteins

GH1 (1): REQ54_00313 [CAD6407783.1]
GH2 (1): REQ54_01177 [CAD6413636.1]
GH3 (1): REQ54_01568 [CAD6416416.1]
GH8 (1): REQ54_04456 [CAD6438098.1]
GH13 (8): REQ54_04318 [CAD6437871.1]; REQ54_03410 [CAD6430158.1]; REQ54_00502 [CAD6409090.1]; REQ54_04281 [CAD6437826.1]; REQ54_00875 [CAD6411423.1]; REQ54_00575 [CAD6409455.1]; REQ54_00656 [CAD6409862.1]; REQ54_02685 [CAD6424950.1]
GH16 (2): REQ54_00086 [CAD6405961.1]; REQ54_00016 [CAD6405392.1]
GH19 (1): REQ54_02188 (fragment) [CAD6421120.1]
GH23 (6): REQ54_04656 (fragment) [CAD6438469.1]; REQ54_04652 [CAD6438461.1]; REQ54_00916 [CAD6411748.1]; REQ54_02329 [CAD6422187.1]; REQ54_02061 [CAD6420144.1]; REQ54_00921 [CAD6411788.1]
GH24 (1): REQ54_01104 [CAD6413084.1]
GH25 (2): REQ54_00912 [CAD6411715.1]; REQ54_03049 [CAD6427643.1]
GH28 (1): REQ54_02756 [CAD6425510.1]
GH33 (1): REQ54_01966 [CAD6419382.1]
GH43+CBM91 (1): REQ54_01181 [CAD6413663.1]
GH77 (1): REQ54_02643 [CAD6424620.1]
GH102 (1): REQ54_03343 [CAD6429650.1]
GH103 (4): REQ54_00911 [CAD6411707.1]; REQ54_00395 [CAD6408412.1]; REQ54_03380 [CAD6429928.1]; REQ54_03165 [CAD6428299.1]
GH105 (1): REQ54_02757 [CAD6425517.1]
GH148 (1): REQ54_00182 [CAD6406732.1]
GH176 (1): REQ54_03950 [CAD6436474.1]
GHnc (2): REQ54_02707 [CAD6425126.1]; REQ54_00527 [CAD6409215.1]
GHnc+GH13 (1): REQ54_00876 [CAD6411431.1]
GT2 (13): REQ54_04105 [CAD6436827.1]; REQ54_00183 [CAD6406740.1]; REQ54_00081 [CAD6405921.1]; REQ54_02853 [CAD6426285.1]; REQ54_00089 [CAD6405985.1]; REQ54_04114 [CAD6436854.1]; REQ54_00008 [CAD6405328.1]; REQ54_04090 [CAD6436789.1]; REQ54_00090 [CAD6405993.1]; REQ54_04458 [CAD6438100.1]; REQ54_00088 [CAD6405977.1]; REQ54_00083 [CAD6405937.1]; REQ54_03006 [CAD6427371.1]
GT2+GT2 (1): REQ54_00009 [CAD6405336.1]
GT4 (9): REQ54_01354 [CAD6414891.1]; REQ54_00184 [CAD6406748.1]; REQ54_04107 [CAD6436833.1]; REQ54_00772 [CAD6410645.1]; REQ54_03951 [CAD6436476.1]; REQ54_00185 [CAD6406756.1]; REQ54_00146 [CAD6406443.1]; REQ54_04113 [CAD6436851.1]; REQ54_01869 [CAD6418676.1]
GT5 (2): REQ54_00374 [CAD6408269.1]; REQ54_00218 [CAD6407022.1]
GT8 (1): REQ54_00466 [CAD6408913.1]
GT19 (1): REQ54_01530 [CAD6416131.1]
GT20 (1): REQ54_02957 [CAD6427030.1]
GT21 (1): REQ54_01843 [CAD6418467.1]
GT25 (1): REQ54_02635 [CAD6424558.1]
GT28 (1): REQ54_00933 [CAD6411886.1]
GT30 (1): REQ54_02464 [CAD6423208.1]
GT35 (1): REQ54_00377 [CAD6408290.1]
GT51 (5): REQ54_03523 [CAD6431007.1]; REQ54_02218 [CAD6421366.1]; REQ54_03140 [CAD6428154.1]; REQ54_01773 [CAD6417958.1]; REQ54_03545 [CAD6431183.1]
GT84+GH189+GH94 (1): REQ54_03537 [CAD6431115.1]
GT119 (1): REQ54_00932 [CAD6411877.1]
GT121 (2): REQ54_00187 [CAD6406772.1]; REQ54_02634 [CAD6424550.1]
GTnc (1): REQ54_02446 [CAD6423065.1]
CE4 (1): REQ54_00603 [CAD6409592.1]
CE9 (1): REQ54_03202 [CAD6428559.1]
CE11 (1): REQ54_00940 [CAD6411938.1]
CBM35+CBM35+CBM35+CBM35+CBM35+CBM35+CBM35+CBM6+CBM6+CBM6 (1): REQ54_04013 [CAD6436601.1]
CBM48+GH13 (5): REQ54_00503 [CAD6409095.1]; REQ54_00376 [CAD6408283.1]; REQ54_00874 [CAD6411415.1]; REQ54_00217 [CAD6407014.1]; REQ54_00372 [CAD6408255.1]
CBM50 (2): REQ54_00402 [CAD6408460.1]; REQ54_02022 [CAD6419829.1]
CBM50+CBM50 (1): REQ54_01558 [CAD6416340.1]

The entry described above is Rhizobium sp. Q54.